Glycerophospholipid metabolism in Shewanella canadensis

Class: Membrane lipid metabolism. Proteins placed by automatic annotation (unreviewed entries).

Member: glycerol-3-phosphate dehydrogenase [NAD(P)(+)] (EC 1.1.1.94); glycerol-3-phosphate dehydrogenase (NAD(+)) (EC 1.1.1.8). Genes: gpsA (EKG38_18910, A0A3S0KSA9)
  sn-glycerol 3-phosphate + NAD(+) = dihydroxyacetone phosphate + NADH + H(+) [RHEA:11092]
  sn-glycerol 3-phosphate + NADP(+) = dihydroxyacetone phosphate + NADPH + H(+) [RHEA:11096]
